# Lysine biosynthesis - Enterococcus lactis
KEGG pathway elac00300
Organism: Enterococcus lactis (Prokaryotes > Bacteria > Bacilli > Enterococcus)
Genes are placed on KEGG's reference pathway by orthology. The organism may not use every step.
Class: Metabolism > Amino acid metabolism

[Lysine biosynthesis, acetyl-DAP pathway, aspartate => lysine (module M00525, partly present)]
1. L-Aspartate => 4-Phospho-L-aspartate. ATP + L-Aspartate <=> ADP + 4-Phospho-L-aspartate (R00480, EC 2.7.2.4). Catalysed by aspartate kinase: I4Q40_02500.
2. 4-Phospho-L-aspartate => L-Aspartate 4-semialdehyde. L-Aspartate 4-semialdehyde + Orthophosphate + NADP+ <=> 4-Phospho-L-aspartate + NADPH + H+ (R02291, EC 1.2.1.11). Catalysed by aspartate-semialdehyde dehydrogenase: I4Q40_02495.
3. L-Aspartate 4-semialdehyde => (2S,4S)-4-Hydroxy-2,3,4,5-tetrahydrodipicolinate. L-Aspartate 4-semialdehyde + Pyruvate <=> (2S,4S)-4-Hydroxy-2,3,4,5-tetrahydrodipicolinate + H2O (R10147, EC 4.3.3.7). Catalysed by 4-hydroxy-tetrahydrodipicolinate synthase: I4Q40_02480.
4. (2S,4S)-4-Hydroxy-2,3,4,5-tetrahydrodipicolinate => 2,3,4,5-Tetrahydrodipicolinate. 2,3,4,5-Tetrahydrodipicolinate + NAD+ + H2O <=> (2S,4S)-4-Hydroxy-2,3,4,5-tetrahydrodipicolinate + NADH + H+ (R04198, EC 1.17.1.8). Catalysed by 4-hydroxy-tetrahydrodipicolinate reductase: I4Q40_02485. Alternatively: 2,3,4,5-Tetrahydrodipicolinate + NADP+ + H2O <=> (2S,4S)-4-Hydroxy-2,3,4,5-tetrahydrodipicolinate + NADPH + H+ (R04199, EC 1.17.1.8). Catalysed by 4-hydroxy-tetrahydrodipicolinate reductase: I4Q40_02485.
5. 2,3,4,5-Tetrahydrodipicolinate => N-Acetyl-L-2-amino-6-oxopimelate. 2,3,4,5-Tetrahydrodipicolinate + Acetyl-CoA + H2O <=> N-Acetyl-L-2-amino-6-oxopimelate + CoA (R04364, EC 2.3.1.89). Catalysed by tetrahydrodipicolinate N-acetyltransferase: dapD (I4Q40_02490).
6. N-Acetyl-L-2-amino-6-oxopimelate => N6-Acetyl-LL-2,6-diaminoheptanedioate. N6-Acetyl-LL-2,6-diaminoheptanedioate + 2-Oxoglutarate <=> N-Acetyl-L-2-amino-6-oxopimelate + L-Glutamate (R04467, EC 2.6.1.-). Catalysed by aminotransferase: I4Q40_02510.
7. N6-Acetyl-LL-2,6-diaminoheptanedioate <=> LL-2,6-Diaminoheptanedioate. Reaction R02733. No gene is listed for this step.
8. LL-2,6-Diaminoheptanedioate <=> meso-2,6-Diaminoheptanedioate (R02735, EC 5.1.1.7). Catalysed by diaminopimelate epimerase: dapF (I4Q40_02475).
9. meso-2,6-Diaminoheptanedioate => L-Lysine. meso-2,6-Diaminoheptanedioate <=> L-Lysine + CO2 (R00451, EC 4.1.1.20). Catalysed by diaminopimelate decarboxylase: lysA (I4Q40_02470).

[Further reactions]
- N-Succinyl-LL-2,6-diaminoheptanedioate => LL-2,6-Diaminoheptanedioate. N-Succinyl-LL-2,6-diaminoheptanedioate + H2O <=> Succinate + LL-2,6-Diaminoheptanedioate (R02734, EC 3.5.1.18). Catalysed by succinyl-diaminopimelate desuccinylase: I4Q40_08330, I4Q40_03915.
- meso-2,6-Diaminoheptanedioate => UDP-N-acetylmuramoyl-L-alanyl-gamma-D-glutamyl-meso-2,6-diaminopimelate. ATP + UDP-N-acetylmuramoyl-L-alanyl-D-glutamate + meso-2,6-Diaminoheptanedioate <=> ADP + Orthophosphate + UDP-N-acetylmuramoyl-L-alanyl-gamma-D-glutamyl-meso-2,6-diaminopimelate (R02788, EC 6.3.2.13). Catalysed by UDP-N-acetylmuramoyl-L-alanyl-D-glutamate--2,6-diaminopimelate ligase: I4Q40_11975.
- UDP-N-acetylmuramoyl-L-alanyl-gamma-D-glutamyl-meso-2,6-diaminopimelate => UDP-N-acetylmuramoyl-L-alanyl-D-glutamyl-6-carboxy-L-lysyl-D-alanyl-D-alanine. ATP + UDP-N-acetylmuramoyl-L-alanyl-gamma-D-glutamyl-meso-2,6-diaminopimelate + D-Alanyl-D-alanine <=> ADP + Orthophosphate + UDP-N-acetylmuramoyl-L-alanyl-D-glutamyl-6-carboxy-L-lysyl-D-alanyl-D-alanine (R04617, EC 6.3.2.10). Catalysed by UDP-N-acetylmuramoyl-tripeptide--D-alanyl-D-alanine ligase: I4Q40_09130, I4Q40_00970.
